Organism: Methyloradius palustris. Proteins placed by automatic annotation (unreviewed entries).

Member: anhydro-N-acetylmuramic acid kinase (EC 2.7.1.170). Genes: anmK (ZMTM_00670, A0A8D5GA49)
  1,6-anhydro-N-acetyl-beta-muramate + ATP + H2O = N-acetyl-D-muramate 6-phosphate + ADP + H(+) [RHEA:24952]

Pathway: 1,6-anhydro-N-acetylmuramate degradation (amino-sugar metabolism) in Methyloradius palustris.
